Organism: Fusarium verticillioides 7600. Proteins placed by automatic annotation (unreviewed entries).

Sub-pathway: betaine aldehyde from choline (monooxygenase route)
Step 1 of 1: choline monooxygenase (EC 1.14.15.7). Genes: FVEG_03410 (W7LPC9), FVEG_10017 (W7MGU5), FVEG_10610 (W7MK03), FVEG_10780 (W7MKM6), FVEG_09971 (W7MSX1), FVEG_13274 (W7MUN5), FVEG_16295 (W7MVZ7)
  choline + 2 reduced [2Fe-2S]-[ferredoxin] + O2 + 2 H(+) = betaine aldehyde hydrate + 2 oxidized [2Fe-2S]-[ferredoxin] + H2O [RHEA:17769]

Pathway: betaine biosynthesis via choline pathway (amine and polyamine biosynthesis) in Fusarium verticillioides 7600.
